Benzoate degradation - Weissella koreensis
KEGG pathway wko00362
Organism: Weissella koreensis (Prokaryotes > Bacteria > Bacilli > Weissella)
Projected from a reference pathway through KEGG orthologs, so not all of it need apply to this organism.
Class: Metabolism > Xenobiotics biodegradation and metabolism

Reactions:
  2-Hydroxymuconate <=> gamma-Oxalocrotonate (R03966, EC 5.3.2.6). Catalysed by 4-oxalocrotonate tautomerase: WKK_00765.
  2-Carboxy-2,5-dihydro-5-oxofuran-2-acetate <=> 2-Oxo-2,3-dihydrofuran-5-acetate. 2-Carboxy-2,5-dihydro-5-oxofuran-2-acetate <=> 2-Oxo-2,3-dihydrofuran-5-acetate + CO2 (R03470, EC 4.1.1.44). Catalysed by 4-carboxymuconolactone decarboxylase: WKK_03805.
  Acetoacetyl-CoA => Acetyl-CoA. 2 Acetyl-CoA <=> CoA + Acetoacetyl-CoA (R00238, EC 2.3.1.9). Catalysed by acetyl-CoA C-acetyltransferase: WKK_06520.
